# Shigella dysenteriae NCDC 599-52

Carbohydrate-active enzymes of this genome, by CAZy family (locus or protein name [GenBank protein]).
Taxonomy ID: 622
Lineage: cellular organisms; Bacteria; Pseudomonadati; Pseudomonadota; Gammaproteobacteria; Enterobacterales; Enterobacteriaceae; Shigella
Glycoside Hydrolases (GH) in 34 proteins; GlycosylTransferases (GT) in 41 proteins; Carbohydrate Esterases (CE) in 4 proteins; Carbohydrate-Binding Modules (CBM) in 8 proteins

GH1 (2): PWE30_17705 (AscB) [WNT67617.1]; PWE30_02330 (BglA) [WNT69046.1]
GH2 (2): PWE30_19405 (EbgA) [WNT67903.1]; PWE30_11440 (UidA) [WNT70517.1]
GH3 (2): PWE30_08660 (NagZ) [WNT70066.1]; PWE30_14620 (BglX) [WNT67118.1]
GH4 (1): PWE30_12120 (CelF) [WNT70728.1]
GH8 (1): PWE30_23605 (BcsZ) [WNT68569.1]
GH13 (3): PWE30_13340 (AmyA) [WNT66926.1]; PWE30_23875 (MalS) [WNT68613.1]; PWE30_19630 (TreC) [WNT67936.1]
GH23 (5): PWE30_02835 (SltY) [WNT69114.1]; PWE30_24695 (IpgF) [WNT70886.1]; PWE30_18815 (MltC) [WNT67803.1]; PWE30_08995 (EmtA) [WNT70123.1]; PWE30_17105 (MltF) [WNT67518.1]
GH23+CBM50+CBM50 (1): PWE30_04005 (MltD) [WNT69318.1]
GH24 (2): PWE30_06365 (RrrD) [WNT69693.1]; PWE30_20510 [WNT68073.1]
GH31 (1): PWE30_23330 (YicI) [WNT68527.1]
GH37 (2): PWE30_09015 (TreA) [WNT70126.1]; PWE30_00080 [WNT68655.1]
GH73 (1): PWE30_08540 (FlgJ) [WNT70043.1]
GH77 (1): PWE30_00650 (MalQ) [WNT68750.1]
GH102 (1): PWE30_18255 (MltA) [WNT67712.1]
GH103 (1): PWE30_17630 (MltB) [WNT67604.1]
GH186 (2): PWE30_08380 (MdoG) [WNT70689.1]; PWE30_10125 (OpgD) [WNT70308.1]
GHnc (3): PWE30_25425 [WNT71075.1]; PWE30_23870 [WNT68612.1]; PWE30_08610 (YceG) [WNT70057.1]
GT1 (1): PWE30_08060 [WNT69966.1]
GT2 (11): PWE30_23130 (WaaH) [WNT68488.1]; PWE30_14005 (WcaE) [WNT67035.1]; PWE30_23165 [WNT68495.1]; PWE30_23615 (BcsA) [WNT68571.1]; PWE30_13915 [WNT67019.1]; PWE30_07960 (PgaC) [WNT69953.1]; PWE30_15380 (ArnC) [WNT67234.1]; PWE30_04340 [WNT69366.1]; PWE30_08385 (MdoH) [WNT70015.1]; PWE30_14025 (WcaA) [WNT67038.1]; PWE30_13900 [WNT67016.1]
GT4 (4): PWE30_23195 [WNT68501.1]; PWE30_13980 (WcaI) [WNT67030.1]; PWE30_13950 (WcaL) [WNT67026.1]; PWE30_25050 (CapU) [WNT70926.1]
GT5 (1): PWE30_00545 (GlgA) [WNT68732.1]
GT8 (3): PWE30_23185 (WaaO) [WNT68499.1]; PWE30_23170 [WNT68496.1]; PWE30_23180 [WNT68498.1]
GT9 (3): PWE30_23150 (RfaF) [WNT68492.1]; PWE30_23200 (RfaQ) [WNT68502.1]; PWE30_23155 (RfaC) [WNT68493.1]
GT19 (1): PWE30_03855 (LpxB) [WNT69295.1]
GT26 (1): PWE30_22700 (WecG) [WNT68416.1]
GT28 (1): PWE30_03350 (MurG) [WNT69208.1]
GT30 (1): PWE30_23205 (WaaA) [WNT68503.1]
GT32 (1): PWE30_13910 [WNT67018.1]
GT35 (2): PWE30_00645 (MalP) [WNT68749.1]; PWE30_00550 (GlgP) [WNT68733.1]
GT51 (4): PWE30_03675 (MrcB) [WNT69262.1]; PWE30_01605 (MtgA) [WNT68927.1]; PWE30_16945 (PbpC) [WNT67488.1]; PWE30_00750 (MrcA) [WNT68770.1]
GT56 (1): PWE30_22710 (RffT) [WNT68418.1]
GT83 (1): PWE30_15395 (ArnT) [WNT67237.1]
GT119 (2): PWE30_05625 (MrdB) [WNT69584.1]; PWE30_03345 (FtsW) [WNT69207.1]
GT120 (1): PWE30_22705 (WzyE) [WNT68417.1]
GT121 (1): PWE30_23160 [WNT68494.1]
GT123 (1): PWE30_13925 (WzY) [WNT67021.1]
CE8 (1): PWE30_06675 [WNT69733.1]
CE9 (2): PWE30_05825 (NagA) [WNT69610.1]; PWE30_01990 (NagA) [WNT68994.1]
CE11 (1): PWE30_03380 (LpxC) [WNT69214.1]
CBM34+GH13 (1): PWE30_05090 (MalZ) [WNT69500.1]
CBM48+GH13 (2): PWE30_00530 (GlgB) [WNT68729.1]; PWE30_00535 (GlgX) [WNT68730.1]
CBM50 (4): PWE30_17875 (NlpD) [WNT67646.1]; PWE30_17460 (KbP) [WNT67576.1]; PWE30_18460 (ActS) [WNT67744.1]; PWE30_12840 (MepM) [WNT66854.1]